Trehalose biosynthesis in Halanaerobium praevalens DSM 2228

Class: Glycan biosynthesis. Proteins placed by automatic annotation (unreviewed entries).

Member: trehalose-phosphatase (EC 3.1.3.12). Genes: Hprae_0097 (E3DLZ6)
  alpha,alpha-trehalose 6-phosphate + H2O = alpha,alpha-trehalose + phosphate [RHEA:23420]
